Organism: Paecilomyces variotii No. 5. Proteins placed by automatic annotation (unreviewed entries).

Sub-pathway: (R)-mevalonate from acetyl-CoA
Step 3 of 3: hydroxymethylglutaryl-CoA reductase (NADPH) (EC 1.1.1.34). Genes: PVAR5_1051 (V5F8Z3)
  (R)-mevalonate + 2 NADP(+) + CoA = (3S)-3-hydroxy-3-methylglutaryl-CoA + 2 NADPH + 2 H(+) [RHEA:15989]

Pathway: (R)-mevalonate biosynthesis (metabolic intermediate biosynthesis) in Paecilomyces variotii No. 5.
